# Riboflavin metabolism - Lacticaseibacillus zeae
KEGG pathway lze00740
Organism: Lacticaseibacillus zeae (Prokaryotes > Bacteria > Bacilli > Lacticaseibacillus)
The steps and any description are KEGG's general ones. This genome's genes are matched to them by orthology.
Class: Metabolism > Metabolism of cofactors and vitamins

## Reactions
Riboflavin => FMN. ATP + Riboflavin <=> ADP + FMN (R00549, EC 2.7.1.26). Catalysed by riboflavin kinase / FMN adenylyltransferase: ribF (KG087_07455).
FMN => FAD. ATP + FMN <=> Diphosphate + FAD (R00161, EC 2.7.7.2). Catalysed by riboflavin kinase / FMN adenylyltransferase: ribF.
FMN => Reduced FMN. Reduced FMN + NADP+ <=> FMN + NADPH + H+ (R05706, EC 1.5.1.38). Catalysed by FMN reductase (NADPH): KG087_08965.
Dimethylallyl diphosphate => Dimethylallyl phosphate. Dimethylallyl diphosphate + H2O <=> Dimethylallyl phosphate + Orthophosphate (R12896, EC 3.6.1.-). Catalysed by ADP-ribose diphosphatase: KG087_06210, KG087_06920.
Prenol => Dimethylallyl phosphate. Prenol + ATP <=> Dimethylallyl phosphate + ADP (R12897, EC 2.7.1.-). Catalysed by hydroxyethylthiazole kinase: KG087_01625.
